Lipoprotein biosynthesis (diacylglyceryl transfer) in Photobacterium damselae subsp. damselae CIP 102761

Class: Protein modification. Proteins placed by automatic annotation (unreviewed entries).

Member: phosphatidylglycerol--prolipoprotein diacylglyceryl transferase (EC 2.5.1.145). Genes: lgt (VDA_002858, D0YZZ5)
  L-cysteinyl-[prolipoprotein] + a 1,2-diacyl-sn-glycero-3-phospho-(1'-sn-glycerol) = an S-1,2-diacyl-sn-glyceryl-L-cysteinyl-[prolipoprotein] + sn-glycerol 1-phosphate + H(+) [RHEA:56712]
